# Solute transport > porins > outer membrane porin (OEP24)

Organism: Aquilegia oxysepala
Source: MapMan bin assignment (PLAZA 5.0)

Genes assigned to this bin (1):
- Aqoxy6G01056

Identifier: 24.4.4
Parent bin: Solute transport > porins
